A KEGG organism pathway
Organism: Enterovibrio litoreus (Prokaryotes > Bacteria > other Gammaproteobacteria > Enterovibrio)
Derived from the reference map by orthology, which does not show that the pathway is active here.
Only part of this genome's gene assignments is listed here.

## Reactions
* UDP-N-acetyl-alpha-D-glucosamine => UDP-N-acetyl-3-(1-carboxyvinyl)-D-glucosamine. Phosphoenolpyruvate + UDP-N-acetyl-alpha-D-glucosamine <=> UDP-N-acetyl-3-(1-carboxyvinyl)-D-glucosamine + Orthophosphate (R00660, EC 2.5.1.7). Catalysed by UDP-N-acetylglucosamine 1-carboxyvinyltransferase: murA (AB8599_13865).
* UDP-N-acetylmuramoyl-L-alanine => UDP-N-acetylmuramoyl-L-alanyl-D-glutamate. ATP + UDP-N-acetylmuramoyl-L-alanine + D-Glutamate <=> ADP + Orthophosphate + UDP-N-acetylmuramoyl-L-alanyl-D-glutamate (R02783, EC 6.3.2.9). Catalysed by UDP-N-acetylmuramoylalanine--D-glutamate ligase: murD (AB8599_13735).
* UDP-N-acetylmuramoyl-L-alanyl-gamma-D-glutamyl-L-lysine + D-Alanyl-D-alanine => UDPMurNAc(oyl-L-Ala-D-gamma-Glu-L-Lys-D-Ala-D-Ala). ATP + UDP-N-acetylmuramoyl-L-alanyl-gamma-D-glutamyl-L-lysine + D-Alanyl-D-alanine <=> ADP + Orthophosphate + UDPMurNAc(oyl-L-Ala-D-gamma-Glu-L-Lys-D-Ala-D-Ala) (R04573, EC 6.3.2.10). Catalysed by UDP-N-acetylmuramoyl-tripeptide--D-alanyl-D-alanine ligase: murF (AB8599_13745).
* MurAc(oyl-L-Ala-D-gamma-Glu-L-Lys-D-Ala-D-Ala)-diphospho-undecaprenol => Undecaprenyl-diphospho-N-acetylmuramoyl-(N-acetylglucosamine)-L-alanyl-gamma-D-glutamyl-L-lysyl-D-alanyl-D-alanine. MurAc(oyl-L-Ala-D-gamma-Glu-L-Lys-D-Ala-D-Ala)-diphospho-undecaprenol + UDP-N-acetyl-alpha-D-glucosamine <=> Undecaprenyl-diphospho-N-acetylmuramoyl-(N-acetylglucosamine)-L-alanyl-gamma-D-glutamyl-L-lysyl-D-alanyl-D-alanine + UDP (R05662, EC 2.4.1.227). Catalysed by UDP-N-acetylglucosamine--N-acetylmuramyl-(pentapeptide) pyrophosphoryl-undecaprenol N-acetylglucosamine transferase: murG (AB8599_13725).
* UDP-N-acetylmuramoyl-L-alanyl-D-glutamate => UDP-N-acetylmuramoyl-L-alanyl-gamma-D-glutamyl-meso-2,6-diaminopimelate. ATP + UDP-N-acetylmuramoyl-L-alanyl-D-glutamate + meso-2,6-Diaminoheptanedioate <=> ADP + Orthophosphate + UDP-N-acetylmuramoyl-L-alanyl-gamma-D-glutamyl-meso-2,6-diaminopimelate (R02788, EC 6.3.2.13). Catalysed by UDP-N-acetylmuramoyl-L-alanyl-D-glutamate--2,6-diaminopimelate ligase: murE (AB8599_13750).
* UDP-N-acetylmuramoyl-L-alanyl-gamma-D-glutamyl-meso-2,6-diaminopimelate + D-Alanyl-D-alanine => UDP-N-acetylmuramoyl-L-alanyl-D-glutamyl-6-carboxy-L-lysyl-D-alanyl-D-alanine. ATP + UDP-N-acetylmuramoyl-L-alanyl-gamma-D-glutamyl-meso-2,6-diaminopimelate + D-Alanyl-D-alanine <=> ADP + Orthophosphate + UDP-N-acetylmuramoyl-L-alanyl-D-glutamyl-6-carboxy-L-lysyl-D-alanyl-D-alanine (R04617, EC 6.3.2.10). Catalysed by UDP-N-acetylmuramoyl-tripeptide--D-alanyl-D-alanine ligase: murF.
* Undecaprenyl-diphospho-N-acetylmuramoyl-L-alanyl-D-glutamyl-meso-2,6-diaminopimeloyl-D-alanyl-D-alanine => Undecaprenyl-diphospho-N-acetylmuramoyl-(N-acetylglucosamine)-L-alanyl-D-glutamyl-meso-2,6-diaminopimeloyl-D-alanyl-D-alanine. Undecaprenyl-diphospho-N-acetylmuramoyl-L-alanyl-D-glutamyl-meso-2,6-diaminopimeloyl-D-alanyl-D-alanine + UDP-N-acetyl-alpha-D-glucosamine <=> Undecaprenyl-diphospho-N-acetylmuramoyl-(N-acetylglucosamine)-L-alanyl-D-glutamyl-meso-2,6-diaminopimeloyl-D-alanyl-D-alanine + UDP (R05032, EC 2.4.1.227). Catalysed by UDP-N-acetylglucosamine--N-acetylmuramyl-(pentapeptide) pyrophosphoryl-undecaprenol N-acetylglucosamine transferase: murG.

## Other genes on the map
* ftsW (AB8599_13730): peptidoglycan glycosyltransferase [K03588; EC 2.4.99.28]
* mrcB (AB8599_13485): penicillin-binding protein 1B [K05365; EC 2.4.99.28, 3.4.16.4]
* mrdA (AB8599_03620): penicillin-binding protein 2 [K05515; EC 3.4.16.4]
* mrdB (AB8599_03615): peptidoglycan glycosyltransferase [K05837; EC 2.4.99.28]

The pathway described above: Peptidoglycan biosynthesis - Enterovibrio litoreus
KEGG pathway elit00550
Class: Metabolism > Glycan biosynthesis and metabolism
